MapMan bin: Protein biosynthesis > ribosome biogenesis > rRNA biosynthesis > post-transcriptional rRNA modification > pseudouridylation > rRNA pseudouridine synthase (RsuA)
Species: Triticum dicoccoides
Database: MapMan bin assignment (PLAZA 5.0)
Identifier: 17.1.1.2.2.2
Parent bin: Protein biosynthesis > ribosome biogenesis > rRNA biosynthesis > post-transcriptional rRNA modification > pseudouridylation

Genes assigned to this bin (2):
- TRIDC4AG005060
- TRIDC4BG046640
